Serine biosynthesis in Oceanicoccus sagamiensis NBRC 107125

Genome GCF_002117105.1 (Gammaproteobacteria); 4 of 4 orthologous groups present.

- SerA, Phosphoglycerate dehydrogenase (COG0111; EC 1.1.1.95): BST96_RS05970 (WP_085757816.1, 409 aa), BST96_RS10385 (WP_085758639.1, 377 aa), BST96_RS16395 (WP_085759732.1, 393 aa), BST96_RS18380 (WP_169714039.1, 382 aa)
- SerC, Phosphoserine aminotransferase (COG1932; EC 2.6.1.52): BST96_RS13460 (WP_085759204.1, 358 aa)
- SerB, Phosphoserine phosphatase (COG0560; EC 3.1.3.3): BST96_RS05145 (WP_085757671.1, 403 aa), BST96_RS05870 (WP_085757800.1, 218 aa), BST96_RS19465 (WP_085760286.1, 205 aa)
- GlyA, Glycine/serine hydroxymethyltransferase (COG0112; EC 2.1.2.1): BST96_RS09885 (WP_085758553.1, 420 aa)
